Arginine biosynthesis in Corynebacterium glutamicum ATCC 13032

Genome GCF_000011325.1 (Actinomycetota); 11 of 12 orthologous groups present.

- ArgJ, Glutamate N-acetyltransferase (ornithine transacetylase) (COG1364; EC 2.3.1.1;EC 2.3.1.35): CGL_RS06970 (WP_011014333.1, 388 aa)
  L-glutamate + acetyl-CoA = N-acetyl-L-glutamate + CoA + H(+); N(2)-acetyl-L-ornithine + L-glutamate = N-acetyl-L-glutamate + L-ornithine
- ArgB, N-acetylglutamate kinase (COG0548; EC 2.7.2.8): CGL_RS06975 (WP_003858695.1, 317 aa)
  N-acetyl-L-glutamate + ATP = N-acetyl-L-glutamyl 5-phosphate + ADP
- ArgC, N-acetyl-gamma-glutamylphosphate reductase (COG0002; EC 1.2.1.38): CGL_RS06965 (WP_003858698.1, 347 aa)
  N-acetyl-L-glutamate 5-semialdehyde + phosphate + NADP(+) = N-acetyl-L-glutamyl 5-phosphate + NADPH + H(+)
- ArgD, Acetylornithine aminotransferase (COG0160; EC 2.6.1.11): CGL_RS02455 (WP_011013682.1, 448 aa), CGL_RS12085 (WP_011015122.1, 456 aa)
  N(2)-acetyl-L-ornithine + 2-oxoglutarate = N-acetyl-L-glutamate 5-semialdehyde + L-glutamate
- ArgD, Acetylornithine aminotransferase (COG4992; EC 2.6.1.11;EC 2.6.1.17): CGL_RS06980 (WP_011014334.1, 391 aa)
  N(2)-acetyl-L-ornithine + 2-oxoglutarate = N-acetyl-L-glutamate 5-semialdehyde + L-glutamate; N-succinyl-(2S,6S)-2,6-diaminopimelate + 2-oxoglutarate = (S)-2-succinylamino-6-oxoheptanedioate + L-glutamate
- ArgE, Acetylornithine deacetylase (COG0624; EC 3.5.1.16): CGL_RS05535 (WP_011014127.1, 369 aa), CGL_RS13595 (WP_011015336.1, 457 aa), CGL_RS14090 (WP_011015415.1, 441 aa)
  N(2)-acetyl-L-ornithine + H2O = L-ornithine + acetate
- CarA, Carbamoylphosphate synthase small subunit (COG0505; EC 6.3.5.5): CGL_RS08050 (WP_011014478.1, 393 aa)
  hydrogencarbonate + L-glutamine + 2 ATP + H2O = carbamoyl phosphate + L-glutamate + 2 ADP + phosphate + 2 H(+)
- CarB, Carbamoylphosphate synthase large subunit (COG0458; EC 6.3.5.5): CGL_RS08045 (WP_003862217.1, 1113 aa)
  hydrogencarbonate + L-glutamine + 2 ATP + H2O = carbamoyl phosphate + L-glutamate + 2 ADP + phosphate + 2 H(+)
- ArgF, Ornithine carbamoyltransferase (COG0078; EC 2.1.3.3): CGL_RS05165 (WP_011265673.1, 277 aa), CGL_RS06985 (WP_011014335.1, 319 aa)
  carbamoyl phosphate + L-ornithine = L-citrulline + phosphate + H(+)
- ArgG, Argininosuccinate synthase (COG0137; EC 6.3.4.5): CGL_RS06995 (WP_003858678.1, 401 aa)
  L-citrulline + L-aspartate + ATP = 2-(N(omega)-L-arginino)succinate + AMP + diphosphate + H(+)
- ArgH, Argininosuccinate lyase (COG0165; EC 4.3.2.1): CGL_RS07000 (WP_011014337.1, 477 aa)
  2-(N(omega)-L-arginino)succinate = fumarate + L-arginine
Not found in this genome: ArgA (COG1246)
